MapMan bin: Protein modification > phosphorylation > TKL protein kinase superfamily > protein kinase (LRR-VII)
Species: Hordeum vulgare
Database: MapMan bin assignment (PLAZA 5.0)
Identifier: 18.4.1.7
Parent bin: Protein modification > phosphorylation > TKL protein kinase superfamily

Genes assigned to this bin (6):
Horvu_MOREX_2H01G575900, Horvu_MOREX_3H01G495000, Horvu_MOREX_4H01G269000, Horvu_MOREX_4H01G491600, Horvu_MOREX_5H01G314400, Horvu_MOREX_7H01G522700
